Triacylglycerol biosynthesis in Geodermatophilus ruber

Class: Glycerolipid metabolism. Proteins placed by automatic annotation (unreviewed entries).

Member: diacylglycerol O-acyltransferase (EC 2.3.1.20). Genes: SAMN04488085_102282 (A0A1I4ALZ4), SAMN04488085_105180 (A0A1I4E1M1), SAMN04488085_11522 (A0A1I4JK92)
  an acyl-CoA + a 1,2-diacyl-sn-glycerol = a triacyl-sn-glycerol + CoA [RHEA:10868]
